A KEGG organism pathway
Organism: Serratia grimesii (Prokaryotes > Bacteria > Enterobacteria > Serratia)
Projected from a reference pathway through KEGG orthologs, so not all of it need apply to this organism.
Only part of this genome's gene assignments is listed here.

## Reactions
* Phosphatidylcholine => Linoleate. Phosphatidylcholine + H2O <=> 1-Acyl-sn-glycero-3-phosphocholine + Linoleate (R07064, EC 3.1.1.4). Catalysed by phospholipase A1/A2: pldA (SGBXF1_00207).

This pathway is Linoleic acid metabolism - Serratia grimesii.
KEGG pathway sgri00591
Class: Metabolism > Lipid metabolism
